A KEGG organism pathway
Organism: Polynucleobacter corsicus (Prokaryotes > Bacteria > Betaproteobacteria > Polynucleobacter)
The steps and any description are KEGG's general ones. This genome's genes are matched to them by orthology.

Genes:
  rpsA (C2747_07985): 30S ribosomal protein S1 [K02945]
  rpsB (C2747_07160): 30S ribosomal protein S2 [K02967]
  rpsC (C2747_00325): 30S ribosomal protein S3 [K02982]
  rpsD (C2747_00420): 30S ribosomal protein S4 [K02986]
  rpsE (C2747_00380): 30S ribosomal protein S5 [K02988]
  rpsF (C2747_07635): 30S ribosomal protein S6 [K02990]
  rpsG (C2747_00275): 30S ribosomal protein S7 [K02992]
  rpsH (C2747_00365): 30S ribosomal protein S8 [K02994]
  rpsI (C2747_09425): 30S ribosomal protein S9 [K02996]
  rpsJ (C2747_00290): 30S ribosomal protein S10 [K02946]
  rpsK (C2747_00415): 30S ribosomal protein S11 [K02948]
  rpsL (C2747_00270): 30S ribosomal protein S12 [K02950]
  rpsM (C2747_00410): 30S ribosomal protein S13 [K02952]
  rpsN (C2747_00360): 30S ribosomal protein S14 [K02954]
  rpsO (C2747_04135): 30S ribosomal protein S15 [K02956]
  rpsP (C2747_07905): 30S ribosomal protein S16 [K02959]
  rpsQ (C2747_00340): 30S ribosomal protein S17 [K02961]
  rpsR (C2747_07625): 30S ribosomal protein S18 [K02963]
  rpsS (C2747_00315): 30S ribosomal protein S19 [K02965]
  rpsT (C2747_08855): 30S ribosomal protein S20 [K02968]
  C2747_08620: 30S ribosomal protein S21 [K02970]
  rplA (C2747_00245): 50S ribosomal protein L1 [K02863]
  rplB (C2747_00310): 50S ribosomal protein L2 [K02886]
  rplC (C2747_00295): 50S ribosomal protein L3 [K02906]
  rplD (C2747_00300): 50S ribosomal protein L4 [K02926]
  rplE (C2747_00355): 50S ribosomal protein L5 [K02931]
  rplF (C2747_00370): 50S ribosomal protein L6 [K02933]
  rplL (C2747_00255): 50S ribosomal protein L7/L12 [K02935]
  C2747_07620: 50S ribosomal protein L9 [K02939]
  rplJ (C2747_00250): 50S ribosomal protein L10 [K02864]
  rplK (C2747_00240): 50S ribosomal protein L11 [K02867]
  rplM (C2747_09430): 50S ribosomal protein L13 [K02871]
  rplN (C2747_00345): 50S ribosomal protein L14 [K02874]
  rplO (C2747_00390): 50S ribosomal protein L15 [K02876]
  rplP (C2747_00330): 50S ribosomal protein L16 [K02878]
  rplQ (C2747_00430): 50S ribosomal protein L17 [K02879]
  rplR (C2747_00375): 50S ribosomal protein L18 [K02881]
  rplS (C2747_07890): 50S ribosomal protein L19 [K02884]
  rplT (C2747_04810): 50S ribosomal protein L20 [K02887]
  rplU (C2747_01030): 50S ribosomal protein L21 [K02888]
  rplV (C2747_00320): 50S ribosomal protein L22 [K02890]
  rplW (C2747_00305): 50S ribosomal protein L23 [K02892]
  rplX (C2747_00350): 50S ribosomal protein L24 [K02895]
  C2747_09615: 50S ribosomal protein L25/general stress protein Ctc [K02897]
  rpmA (C2747_01035): 50S ribosomal protein L27 [K02899]
  rpmB (C2747_08760): 50S ribosomal protein L28 [K02902]
  rpmC (C2747_00335): 50S ribosomal protein L29 [K02904]
  rpmD (C2747_00385): 50S ribosomal protein L30 [K02907]
  C2747_06305: type B 50S ribosomal protein L31 [K02909]
  rpmF (C2747_07760): 50S ribosomal protein L32 [K02911]
  rpmG (C2747_08765): 50S ribosomal protein L33 [K02913]
  rpmH (C2747_10500): 50S ribosomal protein L34 [K02914]
  rpmI (C2747_04805): 50S ribosomal protein L35 [K02916]
  rpmJ (C2747_00405): 50S ribosomal protein L36 [K02919]
  C2747_00180: 16S ribosomal RNA [K01977]
  C2747_00195: 23S ribosomal RNA [K01980]
  rrf (C2747_00200): 5S ribosomal RNA [K01985]

This pathway is Ribosome - Polynucleobacter corsicus.
KEGG pathway pcos03010
Class: Genetic Information Processing > Translation
